Organism: Rhodopseudomonas pseudopalustris. Proteins placed by automatic annotation (unreviewed entries).

Sub-pathway: pyridoxine 5'-phosphate from D-erythrose 4-phosphate
Step 4 of 5: 4-hydroxythreonine-4-phosphate dehydrogenase (EC 1.1.1.262). Genes: pdxA (SAMN05444123_11263, A0A1H8WFW5)
  4-(phosphooxy)-L-threonine + NAD(+) = 3-amino-2-oxopropyl phosphate + CO2 + NADH [RHEA:32275]
Step 5 of 5: pyridoxine 5'-phosphate synthase (EC 2.6.99.2). Genes: pdxJ (SAMN05444123_105101, A0A1H8SXB9)
  3-amino-2-oxopropyl phosphate + 1-deoxy-D-xylulose 5-phosphate = pyridoxine 5'-phosphate + phosphate + 2 H2O + H(+) [RHEA:15265]

Pathway: pyridoxine 5'-phosphate biosynthesis (cofactor biosynthesis) in Rhodopseudomonas pseudopalustris.
